1,2-propanediol degradation in Faecalicatena contorta

Class: Polyol metabolism. Proteins placed by automatic annotation (unreviewed entries).

Member: phosphate propanoyltransferase (EC 2.3.1.222). Genes: SAMN05216529_106125 (A0A315ZW06)
  propanoyl-CoA + phosphate = propanoyl phosphate + CoA [RHEA:28046]
